Brucella melitensis B9

Carbohydrate-active enzymes of this genome, by CAZy family (locus or protein name [GenBank protein]).
Taxonomy ID: 29459
Lineage: cellular organisms; Bacteria; Pseudomonadati; Pseudomonadota; Alphaproteobacteria; Hyphomicrobiales; Brucellaceae; Brucella/Ochrobactrum group; Brucella; group; Brucella melitensis
Glycoside Hydrolases (GH) in 20 proteins; GlycosylTransferases (GT) in 30 proteins; Carbohydrate Esterases (CE) in 3 proteins; Carbohydrate-Binding Modules (CBM) in 2 proteins

GH3
  EXD79_00855 (NagZ) [QBE56854.1]
GH23
  EXD79_10700 [QBE58592.1]
  EXD79_04035 [QBE57424.1]
  EXD79_03675 [QBE57361.1]
  EXD79_07680 [QBE58067.1]
GH26
  EXD79_13580 [QBE59222.1]
GH73
  EXD79_08650 [QBE58234.1]
GH102
  EXD79_06770 [QBE57902.1]
GH103
  EXD79_07490 [QBE58035.1]
  EXD79_11375 [QBE58826.1]
  EXD79_05515 [QBE57681.1]
  EXD79_03700 [QBE57365.1]
GH108
  EXD79_00735 [QBE56830.1]
  EXD79_01390 [QBE56946.1]
GH140
  EXD79_13045 [QBE59130.1]
GHnc
  EXD79_16545 [QBE59725.1]
  EXD79_11370 [QBE58825.1]
  EXD79_02525 [QBE57152.1]
GT2
  EXD79_01135 [QBE56905.1]
  EXD79_13005 [QBE59123.1]
  EXD79_13025 [QBE59127.1]
  EXD79_11545 [QBE58858.1]
  EXD79_09020 [QBE58298.1]
  EXD79_11685 [QBE58883.1]
GT4
  EXD79_00360 (fragment) [QBE56761.1]
  EXD79_01380 [QBE56944.1]
  EXD79_10195 [QBE58753.1]
  EXD79_03985 [QBE57416.1]
  EXD79_12970 [QBE59116.1]
  EXD79_12975 [QBE59117.1]
  EXD79_12980 [QBE59118.1]
  EXD79_10145 [QBE58751.1]
GT19
  EXD79_02275 [QBE57104.1]
GT25
  EXD79_09145 [QBE58321.1]
  EXD79_04470 [QBE57503.1]
GT25+GT121
  EXD79_10580 [QBE58758.1]
GT26
  EXD79_11535 [QBE58856.1]
GT28
  EXD79_03615 (MurG) [QBE57351.1]
GT30
  EXD79_12080 [QBE58951.1]
GT32
  EXD79_02095 [QBE57071.1]
GT51
  EXD79_01045 [QBE56888.1]
  EXD79_10420 [QBE58542.1]
  EXD79_05285 [QBE57641.1]
GT84+GH189+GH94
  EXD79_07910 [QBE58105.1]
GT119
  EXD79_03620 (FtsW) [QBE57352.1]
GTnc
  EXD79_01375 [QBE56943.1]
  EXD79_09465 [QBE58376.1]
CE4
  EXD79_09270 (PuuE) [QBE58342.1]
CE9
  EXD79_15365 (NagA) [QBE59523.1]
CE11
  EXD79_03580 [QBE57344.1]
CBM50
  EXD79_00905 [QBE56864.1]
  EXD79_09710 [QBE58419.1]